Retinol metabolism in Callorhinchus milii

Class: Cofactor metabolism. Proteins placed by automatic annotation (unreviewed entries).

Member: NADP-retinol dehydrogenase (EC 1.1.1.300). Genes: V9KIA5, LOC103174570 (A0A4W3GK46), LOC103172782 (A0A4W3IRX5)
  all-trans-retinol + NADP(+) = all-trans-retinal + NADPH + H(+) [RHEA:25033]
Other members. Genes: LOC103174570 (A0A4W3H1U7)
